A KEGG organism pathway
Organism: Haloplanus rubicundus CBA1112 (Prokaryotes > Archaea > Methanobacteriota > Haloplanus)
Genes are placed on KEGG's reference pathway by orthology. The organism may not use every step.

[Reactions]
L-Asparaginyl-tRNA(Asn) => L-Aspartyl-tRNA(Asn). L-Asparaginyl-tRNA(Asn) + L-Glutamate + Orthophosphate + ADP <=> L-Aspartyl-tRNA(Asn) + L-Glutamine + ATP + H2O (R04212, EC 6.3.5.6). Catalysed by aspartyl-tRNA(Asn)/glutamyl-tRNA(Gln) amidotransferase subunit A: DU484_11675; aspartyl-tRNA(Asn)/glutamyl-tRNA(Gln) amidotransferase subunit B: DU484_06725; aspartyl-tRNA(Asn)/glutamyl-tRNA(Gln) amidotransferase subunit C: DU484_11680.
Glutaminyl-tRNA => L-Glutamyl-tRNA(Gln). Glutaminyl-tRNA + L-Glutamate + Orthophosphate + ADP <=> L-Glutamyl-tRNA(Gln) + L-Glutamine + ATP + H2O (R03905, EC 6.3.5.7). Catalysed by aspartyl-tRNA(Asn)/glutamyl-tRNA(Gln) amidotransferase subunit A: DU484_11675; aspartyl-tRNA(Asn)/glutamyl-tRNA(Gln) amidotransferase subunit B: DU484_06725; aspartyl-tRNA(Asn)/glutamyl-tRNA(Gln) amidotransferase subunit C: DU484_11680.
L-Glutamate => L-Glutamyl-tRNA(Glu). tRNA(Glu) + L-Glutamate + ATP <=> L-Glutamyl-tRNA(Glu) + Diphosphate + AMP (R05578, EC 6.1.1.17). Catalysed by glutamyl-tRNA synthetase: DU484_09860.

[Other genes on the map]
DU484_03325: tRNA-Ala [K14218]
DU484_14615: tRNA-Ala [K14218]
DU484_17465: tRNA-Ala [K14218]
DU484_18225: tRNA-Ala [K14218]
DU484_01280: tRNA-Arg [K14219]
DU484_01450: tRNA-Arg [K14219]
DU484_11905: tRNA-Arg [K14219]
DU484_12670: tRNA-Arg [K14219]
DU484_12700: tRNA-Arg [K14219]
DU484_01485: tRNA-Asn [K14220]
DU484_18860: tRNA-Asn [K14220]
DU484_18315: tRNA-Asp [K14221]
DU484_03340: tRNA-Cys [K14222]
DU484_02840: tRNA-Gln [K14223]
DU484_07030: tRNA-Gln [K14223]
DU484_14815: tRNA-Glu [K14224]
DU484_15735: tRNA-Glu [K14224]
DU484_03560: tRNA-Gly [K14225]
DU484_13925: tRNA-Gly [K14225]
DU484_14850: tRNA-Gly [K14225]
DU484_06585: tRNA-His [K14226]
DU484_16535: tRNA-Ile [K14227]
DU484_11135: tRNA-Leu [K14228]
DU484_13185: tRNA-Leu [K14228]
DU484_14055: tRNA-Leu [K14228]
DU484_14210: tRNA-Leu [K14228]
DU484_16925: tRNA-Leu [K14228]
DU484_04165: tRNA-Lys [K14229]
DU484_16680: tRNA-Lys [K14229]
DU484_01510: tRNA-Met [K14230]
DU484_09440: tRNA-Met [K14230]
DU484_16575: tRNA-Met [K14230]
DU484_00990: tRNA-Phe [K14231]
DU484_04650: tRNA-Pro [K14232]
DU484_06080: tRNA-Pro [K14232]
DU484_17985: tRNA-Pro [K14232]
DU484_04800: tRNA-Ser [K14233]
DU484_06440: tRNA-Ser [K14233]
DU484_08055: tRNA-Ser [K14233]
DU484_13210: tRNA-Ser [K14233]
DU484_13245: tRNA-Ser [K14233]
DU484_03535: tRNA-Thr [K14234]
DU484_10240: tRNA-Thr [K14234]
DU484_13290: tRNA-Thr [K14234]
DU484_17500: tRNA-Tyr [K14236]
DU484_01340: tRNA-Val [K14237]
DU484_15120: tRNA-Val [K14237]
DU484_16050: tRNA-Val [K14237]

This pathway is Aminoacyl-tRNA biosynthesis - Haloplanus rubicundus CBA1112.
KEGG pathway haq00970
Class: Genetic Information Processing > Translation
